# Riboflavin metabolism - Sphingomonas hankookensis
KEGG pathway shan00740
Organism: Sphingomonas hankookensis (Prokaryotes > Bacteria > Alphaproteobacteria > Sphingomonas)
Derived from the reference map by orthology, which does not show that the pathway is active here.
Class: Metabolism > Metabolism of cofactors and vitamins

## Riboflavin biosynthesis, plants and bacteria, GTP => riboflavin/FMN/FAD (module M00125, partly present)
1) GTP => 2,5-Diamino-6-(5-phospho-D-ribosylamino)pyrimidin-4(3H)-one. GTP + 4 H2O <=> Formate + 2,5-Diamino-6-(5-phospho-D-ribosylamino)pyrimidin-4(3H)-one + 2 Orthophosphate (R00425, EC 3.5.4.25). Catalysed by GTP cyclohydrolase II: ribA (PPZ50_02815); 3,4-dihydroxy 2-butanone 4-phosphate synthase / GTP cyclohydrolase II: ribB (PPZ50_01680).
2) 2,5-Diamino-6-(5-phospho-D-ribosylamino)pyrimidin-4(3H)-one => 5-Amino-6-(5'-phosphoribosylamino)uracil. 2,5-Diamino-6-(5-phospho-D-ribosylamino)pyrimidin-4(3H)-one + H2O <=> 5-Amino-6-(5'-phosphoribosylamino)uracil + Ammonia (R03459, EC 3.5.4.26). Catalysed by diaminohydroxyphosphoribosylaminopyrimidine deaminase / 5-amino-6-(5-phosphoribosylamino)uracil reductase: ribD (PPZ50_01690).
3) 5-Amino-6-(5'-phosphoribosylamino)uracil => 5-Amino-6-(5'-phospho-D-ribitylamino)uracil. 5-Amino-6-(5'-phospho-D-ribitylamino)uracil + NADP+ <=> 5-Amino-6-(5'-phosphoribosylamino)uracil + NADPH + H+ (R03458, EC 1.1.1.193). Catalysed by diaminohydroxyphosphoribosylaminopyrimidine deaminase / 5-amino-6-(5-phosphoribosylamino)uracil reductase: ribD.
4) 5-Amino-6-(5'-phospho-D-ribitylamino)uracil => 5-Amino-6-(1-D-ribitylamino)uracil. Reaction R07280. No gene is listed for this step.
5) New starting compound: D-Ribulose 5-phosphate => L-3,4-Dihydroxybutan-2-one 4-phosphate. D-Ribulose 5-phosphate <=> L-3,4-Dihydroxybutan-2-one 4-phosphate + Formate (R07281, EC 4.1.99.12). Catalysed by 3,4-dihydroxy 2-butanone 4-phosphate synthase / GTP cyclohydrolase II: ribB.
6) 5-Amino-6-(1-D-ribitylamino)uracil + L-3,4-Dihydroxybutan-2-one 4-phosphate => 6,7-Dimethyl-8-(D-ribityl)lumazine. 5-Amino-6-(1-D-ribitylamino)uracil + L-3,4-Dihydroxybutan-2-one 4-phosphate <=> 6,7-Dimethyl-8-(D-ribityl)lumazine + 2 H2O + Orthophosphate (R04457, EC 2.5.1.78). Catalysed by 6,7-dimethyl-8-ribityllumazine synthase: ribH (PPZ50_01675).
7) 6,7-Dimethyl-8-(D-ribityl)lumazine => Riboflavin. 2 6,7-Dimethyl-8-(D-ribityl)lumazine <=> Riboflavin + 5-Amino-6-(1-D-ribitylamino)uracil (R00066, EC 2.5.1.9). Catalysed by riboflavin synthase: PPZ50_01685.
8) Riboflavin => FMN. ATP + Riboflavin <=> ADP + FMN (R00549, EC 2.7.1.26). Catalysed by riboflavin kinase / FMN adenylyltransferase: PPZ50_02000.
9) FMN => FAD. ATP + FMN <=> Diphosphate + FAD (R00161, EC 2.7.7.2). Catalysed by riboflavin kinase / FMN adenylyltransferase: PPZ50_02000.

## Further reactions
* FMN => Riboflavin. FMN + H2O <=> Riboflavin + Orthophosphate (R00548, EC 3.1.3.2). Catalysed by 4-phytase / acid phosphatase: PPZ50_15935.
* Reduced FMN => Dimethylbenzimidazole. Reduced FMN + Oxygen <=> Dimethylbenzimidazole + D-Erythrose 4-phosphate + H2O (R09083, EC 1.13.11.79). Catalysed by 5,6-dimethylbenzimidazole synthase: bluB (PPZ50_08525).
* FMN => Reduced FMN. Reduced FMN + NADP+ <=> FMN + NADPH + H+ (R05706, EC 1.5.1.38). Catalysed by FMN reductase: PPZ50_10900, PPZ50_05270.
* Dimethylallyl diphosphate => Dimethylallyl phosphate. Dimethylallyl diphosphate + H2O <=> Dimethylallyl phosphate + Orthophosphate (R12896, EC 3.6.1.-). Catalysed by ADP-ribose diphosphatase: PPZ50_02260.
